3',5'-cyclic di-GMP biosynthesis in Bordetella avium 197N

Class: Purine metabolism. Proteins placed by automatic annotation (unreviewed entries).

Member: diguanylate cyclase (EC 2.7.7.65). Genes: BAV2133 (Q2KZ93)
  2 GTP = 3',3'-c-di-GMP + 2 diphosphate [RHEA:24898]
